Organism: Propioniciclava flava. Proteins placed by automatic annotation (unreviewed entries).

Sub-pathway: 5-phospho-alpha-D-ribose 1-diphosphate from D-ribose 5-phosphate (route I)
Step 1 of 1: ribose-phosphate diphosphokinase (EC 2.7.6.1). Genes: prs (C1706_04120, A0A4Q2EHV2)
  D-ribose 5-phosphate + ATP = 5-phospho-alpha-D-ribose 1-diphosphate + AMP + H(+) [RHEA:15609]

Pathway: 5-phospho-alpha-D-ribose 1-diphosphate biosynthesis (metabolic intermediate biosynthesis) in Propioniciclava flava.
